# Carbohydrate metabolism > starch metabolism > degradation > maltose metabolism

Organism: Spirodela polyrhiza
Source: MapMan bin assignment (MapMan store resource 545)

Carbohydrate metabolism > starch metabolism > degradation > maltose metabolism > cytosolic glucanotransferase (DPE2) (1):
- spipo3g0065100

Carbohydrate metabolism > starch metabolism > degradation > maltose metabolism > cytosolic alpha-glucan phosphorylase (1):
spipo29g0028000

Identifier: 3.2.3.5
Parent bin: Carbohydrate metabolism > starch metabolism > degradation
Child terms with annotated genes: Carbohydrate metabolism > starch metabolism > degradation > maltose metabolism > cytosolic glucanotransferase (DPE2) (1); Carbohydrate metabolism > starch metabolism > degradation > maltose metabolism > cytosolic alpha-glucan phosphorylase (1)
